Organism: Pleomassaria siparia CBS 279.74. Proteins placed by automatic annotation (unreviewed entries).

Other members. Genes: K504DRAFT_456959 (A0A6G1KPE0)

Pathway: D-xylose degradation (carbohydrate metabolism) in Pleomassaria siparia CBS 279.74.
